A KEGG organism pathway
Organism: Prevotella melaninogenica (Prokaryotes > Bacteria > Bacteroidota > Prevotella)
Derived from the reference map by orthology, which does not show that the pathway is active here.

Genes:
* HMPREF0659_A5648: 5-formyltetrahydrofolate cyclo-ligase [K01934; EC 6.3.3.2]
* folA (HMPREF0659_A6807): dihydrofolate reductase [K00287; EC 1.5.1.3]
* glyA (HMPREF0659_A5624): glycine hydroxymethyltransferase [K00600; EC 2.1.2.1]
* thyA (HMPREF0659_A6806): thymidylate synthase [K00560; EC 2.1.1.45]
* metH (HMPREF0659_A6783): 5-methyltetrahydrofolate--homocysteine methyltransferase [K00548; EC 2.1.1.13]

Name of this pathway: Folate transport and metabolism - Prevotella melaninogenica
KEGG pathway pmz04981
Class: Organismal Systems > Digestive system
